Arginine and proline metabolism in Sutterella sp. CAG:521 (metagenomic species pangenome msp_0675)
Subsystem of Gut microbiome atlas model msp_0675, a genome-scale metabolic model of Sutterella sp. CAG:521 (metagenomic species pangenome msp_0675). It holds 24 reactions.
The model file names no subsystems; reactions are grouped by the subsystem or pathway that their identifiers have in BiGG, VMH, KEGG or MetaCyc, so a group may be only a fragment of its pathway.

1. Urea-1-carboxylate amidohydrolase, EC 3.5.1.54
   H2O + 3 H+ + Allophanate → 2 CO2 + 2 NH3  (cytosol)

2. N2-Acetyl-L-ornithine amidohydrolase, EC 3.5.1.14, 3.5.1.16
   H2O + N-Acetylornithine → Acetate + Ornithine  (cytosol)

3. L-Ornithine carboxy-lyase, EC 4.1.1.17
   Ornithine + H+ → CO2 + Putrescine  (cytosol)

4. Acetyl-CoA:alkane-alpha,omega-diamine N-acetyltransferase, EC 2.3.1.57
   Acetyl-CoA + Putrescine → CoA + H+ + N-Acetylputrescine  (cytosol)

5. N2-Acetyl-L-ornithine:L-glutamate N-acetyltransferase, EC 2.3.1.35
   L-Glutamate + N-Acetylornithine ⇌ Ornithine + N-Acetyl-L-glutamate  (cytosol)

6. ATP:N-acetyl-L-glutamate 5-phosphotransferase, EC 2.7.2.8
   ATP + H+ + N-Acetyl-L-glutamate ⇌ ADP + n-acetylglutamyl-phosphate  (cytosol)

7. N-Acetyl-L-glutamate-5-semialdehyde:NADP+ 5-oxidoreductase, EC 1.2.1.38
   NADP + Phosphate + 2-Acetamido-5-oxopentanoate ⇌ NADPH + n-acetylglutamyl-phosphate  (cytosol)

8. L-Proline:NAD+ 5-oxidoreductase, EC 1.5.1.2
   NAD + L-Proline ⇌ NADH + H+ + 1-Pyrroline-5-carboxylate  (cytosol)

9. L-Proline:NADP+ 5-oxidoreductase, EC 1.5.1.2
   NADP + L-Proline ⇌ NADPH + H+ + 1-Pyrroline-5-carboxylate  (cytosol)

10. Creatinine amidohydrolase, EC 3.5.2.10
   H2O + Creatinine → Creatine  (cytosol)

11. 4-Aminobutyraldehyde:NAD+ oxidoreductase, EC 1.2.1.3
   H2O + NADP + 4-Aminobutanal → NADPH + 2 H+ + GABA  (cytosol)

12. L-Histidine:4-aminobutanoate ligase (AMP-forming), EC 6.3.2.11
   ATP + L-Histidine + GABA → PPi + AMP + Homocarnosine  (cytosol)

13. alpha-Aminobutyryl histidine hydrolase, EC 3.4.13.3
   H2O + Homocarnosine ⇌ L-Histidine + GABA  (cytosol)

14. N2-Acetyl-L-ornithine:2-oxoglutarate aminotransferase, EC 2.6.1.11
   2-Oxoglutarate + N-Acetylornithine ⇌ L-Glutamate + 2-Acetamido-5-oxopentanoate  (cytosol)

15. ATP:L-glutamate 5-phosphotransferase, EC 2.7.2.11
   ATP + L-Glutamate + H+ ⇌ ADP + L-Glutamyl 5-phosphate  (cytosol)

16. L-Glutamate-5-semialdehyde:NADP+ 5-oxidoreductase (phosphorylationg), EC 1.2.1.41
   NADP + Phosphate + L-Glutamate5-semialdehyde ⇌ NADPH + L-Glutamyl 5-phosphate  (cytosol)

17. Acetyl-CoA:L-glutamate N-acetyltransferase, EC 2.3.1.1
   Acetyl-CoA + L-Glutamate → CoA + H+ + N-Acetyl-L-glutamate  (cytosol)

18. 4-aminobutanal:NAD+ 1-oxidoreductase, EC 1.2.1.19, 1.2.1.3
   H2O + NAD + 4-Aminobutanal → NADH + 2 H+ + GABA  (cytosol)

19. Creatinine iminohydrolase, EC 3.5.4.21
   H2O + H+ + Creatinine → NH3 + N-Methylhydantoin  (cytosol)

20. 4-Guanidinobutanamide amidohydrolase, EC 3.5.1.4
   H2O + 4-Guanidinobutanamide → NH3 + 4-Guanidinobutanoate  (cytosol)

21. trans-4-Hydroxy-L-proline:NAD+ 5-oxidoreductase, EC 1.5.1.2, 1.5.1.12
   NAD + trans-4-Hydroxy-L-proline ⇌ NADH + H+ + 3-Hydroxy-L-1-pyrroline-5-carboxylate  (cytosol)

22. trans-4-Hydroxy-L-proline:NADP+ 5-oxidoreductase, EC 1.5.1.2, 1.5.1.12
   NADP + trans-4-Hydroxy-L-proline ⇌ NADPH + H+ + 3-Hydroxy-L-1-pyrroline-5-carboxylate  (cytosol)

23. N4-Acetylaminobutanal:NAD+ oxidoreductase, EC 1.2.1.3
   H2O + NAD + N4-Acetylaminobutanal → NADH + 2 H+ + 4-Acetamidobutanoate  (cytosol)

24. L-arginine:pyruvate aminotransferase, EC 2.6.1.84
   Pyruvate + L-Arginine ⇌ L-Alanine + 2-Oxo-5-guanidinopentanoate  (cytosol)